Organism: Micromonas commoda
Source: MapMan bin assignment (PLAZA 5.0)

Genes assigned to this bin (1):
- MCO13G495

MapMan bin: Protein homeostasis > ubiquitin-proteasome system > ubiquitin-fold protein conjugation > Cullin-based ubiquitylation complexes > SKP1-CUL1-FBX (SCF) E3 ubiquitin ligase complexes > target protein binding component SKP1/ASK1
Identifier: 19.2.2.8.1.2
Parent bin: Protein homeostasis > ubiquitin-proteasome system > ubiquitin-fold protein conjugation > Cullin-based ubiquitylation complexes > SKP1-CUL1-FBX (SCF) E3 ubiquitin ligase complexes
